AGORA2 Stoquefichus massiliensis AP9: Pentose phosphate pathway
Organism: Stoquefichus massiliensis AP9
16 reactions and 22 genes.

- ATP + 2-deoxy-D-ribose -> 2-deoxy-D-ribose 5-phosphate(2-) + ADP + H+ in the cytosol. Deoxyribokinase (EC 2.7.1.15), encoded by g.208018.CDS.1715.
- 2-deoxy-D-ribose 5-phosphate(2-) <-> Acetaldehyde + Glyceraldehyde 3-phosphate in the cytosol. 2-Deoxy-D-ribose-5-phosphate acetaldehyde-lyase (EC 4.1.2.4), encoded by g.208018.CDS.2542 or g.208018.CDS.1029 or g.208018.CDS.244.
- 2-Dehydro-3-deoxy-D-gluconate 6-phosphate <-> Glyceraldehyde 3-phosphate + Pyruvate in the cytosol. 2-dehydro-3-deoxy-D-gluconate-6-phosphate (EC 4.1.2.14), encoded by g.208018.CDS.3424 and (g.208018.CDS.718 or g.208018.CDS.3424).
- Glyceraldehyde 3-phosphate + Sedoheptulose 7-phosphate <-> D-Erythrose 4-phosphate + D-Fructose 6-phosphate in the cytosol. Transaldolase (EC 2.2.1.2), encoded by g.208018.CDS.3220.
- Sedoheptulose 1,7-bisphosphate <-> Dihydroxyacetone phosphate + D-Erythrose 4-phosphate in the cytosol. Sedoheptulose 1,7-bisphosphate D-glyceraldehyde-3-phosphate-lyase (EC 4.1.2.13), encoded by g.208018.CDS.537.
- D-Erythrose 4-phosphate + D-xylulose 5-phosphate(2-) <-> D-Fructose 6-phosphate + Glyceraldehyde 3-phosphate in the cytosol. Transketolase (EC 2.2.1.1), encoded by g.208018.CDS.2172.
- alpha-D-Ribose 5-phosphate + D-xylulose 5-phosphate(2-) <-> Glyceraldehyde 3-phosphate + Sedoheptulose 7-phosphate in the cytosol. Transketolase (EC 2.2.1.1), encoded by g.208018.CDS.2172.
- ATP + Sedoheptulose 7-phosphate -> ADP + H+ + Sedoheptulose 1,7-bisphosphate in the cytosol. ATPSedoheptulose 7-phosphate 1-phosphotransferase (EC 2.7.1.11), encoded by g.208018.CDS.2937 or g.208018.CDS.2739 or g.208018.CDS.1864 or g.208018.CDS.2197.
- 2-Deoxy-D-ribose 1-phosphate <-> 2-deoxy-D-ribose 5-phosphate(2-) in the cytosol. 2-Deoxy-D-Ribose 1-Phosphate 1, 5-Phosphomutase Ec:5.4.2.7, encoded by g.208018.CDS.2548.
- 6-phospho-D-glucono-1,5-lactone + H2O -> 6-Phospho-D-gluconate + H+ in the cytosol. 6-Phosphogluconolactonase (EC 3.1.1.31), encoded by g.208018.CDS.2396 or g.208018.CDS.1245.
- alpha-D-Ribose 1-phosphate <-> alpha-D-Ribose 5-phosphate in the cytosol. Phosphopentomutase (EC 5.4.2.-, 5.4.2.2, 5.4.2.7), encoded by g.208018.CDS.2548.
- ATP + alpha-D-Ribose 5-phosphate <-> AMP + H+ + 5-Phospho-alpha-D-ribose 1-diphosphate in the cytosol. Phosphoribosylpyrophosphate Synthetase (EC 2.7.6.1), encoded by g.208018.CDS.1195.
- alpha-D-Ribose 5-phosphate <-> D-ribulose 5-phosphate(2-) in the cytosol. Ribose-5-Phosphate Isomerase (EC 5.3.1.6), encoded by g.208018.CDS.1306.
- D-ribulose 5-phosphate(2-) <-> D-xylulose 5-phosphate(2-) in the cytosol. Ribulose 5-Phosphate 3-Epimerase (EC 5.1.3.1), encoded by (g.208018.CDS.2144 or g.208018.CDS.670) or g.208018.CDS.2497.
- ATP + D-ribose -> ADP + H+ + alpha-D-Ribose 5-phosphate in the cytosol. Ribokinase (EC 2.7.1.15), encoded by g.208018.CDS.1715.
- ATP + D-ribulose -> ADP + H+ + D-ribulose 5-phosphate(2-) in the cytosol. D-Ribulokinase (EC 2.7.1.47), encoded by g.208018.CDS.1927.

Genes: g.208018.CDS.1715, g.208018.CDS.2542, g.208018.CDS.1029, g.208018.CDS.244, g.208018.CDS.3424, g.208018.CDS.718, g.208018.CDS.537, g.208018.CDS.2937, g.208018.CDS.2739, g.208018.CDS.1864, g.208018.CDS.2197, g.208018.CDS.2396, g.208018.CDS.1245, g.208018.CDS.2548, g.208018.CDS.1195, g.208018.CDS.1927, g.208018.CDS.2144, g.208018.CDS.670, g.208018.CDS.2497, g.208018.CDS.1306, g.208018.CDS.3220, g.208018.CDS.2172